Tetrahydrofolate interconversion in Phocaeicola salanitronis DSM 18170

Class: One-carbon metabolism. Proteins placed by automatic annotation (unreviewed entries).

Member: glycine hydroxymethyltransferase (EC 2.1.2.1). Genes: glyA (Bacsa_0670, F0R109)
  (6R)-5,10-methylene-5,6,7,8-tetrahydrofolate + glycine + H2O = (6S)-5,6,7,8-tetrahydrofolate + L-serine [RHEA:15481]
Member: methylenetetrahydrofolate reductase (NADH) (EC 1.5.1.54); methylenetetrahydrofolate reductase [NAD(P)H] (EC 1.5.1.20). Genes: Bacsa_1384 (F0R8M1)
  (6S)-5-methyl-5,6,7,8-tetrahydrofolate + NAD(+) = (6R)-5,10-methylene-5,6,7,8-tetrahydrofolate + NADH + H(+) [RHEA:19821]
Member: formate--tetrahydrofolate ligase (EC 6.3.4.3). Genes: fhs (Bacsa_0678, F0R117)
  (6S)-5,6,7,8-tetrahydrofolate + formate + ATP = (6R)-10-formyltetrahydrofolate + ADP + phosphate [RHEA:20221]
Member: methenyltetrahydrofolate cyclohydrolase (EC 3.5.4.9); methylenetetrahydrofolate dehydrogenase (NADP(+)) (EC 1.5.1.5). Genes: folD (Bacsa_0995, F0R409)
  (6R)-5,10-methenyltetrahydrofolate + H2O = (6R)-10-formyltetrahydrofolate + H(+) [RHEA:23700]
  (6R)-5,10-methylene-5,6,7,8-tetrahydrofolate + NADP(+) = (6R)-5,10-methenyltetrahydrofolate + NADPH [RHEA:22812]
